Organism: Microbacterium pygmaeum. Proteins placed by automatic annotation (unreviewed entries).

Sub-pathway: FAD from FMN
Step 1 of 1: FAD synthase (EC 2.7.7.2); riboflavin kinase (EC 2.7.1.26). Genes: SAMN04489810_2976 (A0A1G8C3R7)
  FMN + ATP + H(+) = FAD + diphosphate [RHEA:17237]
  riboflavin + ATP = FMN + ADP + H(+) [RHEA:14357]

Pathway: FAD biosynthesis (cofactor biosynthesis) in Microbacterium pygmaeum.
